Organism: Lentimicrobium saccharophilum. Proteins placed by automatic annotation (unreviewed entries).

Sub-pathway: menaquinol from 1,4-dihydroxy-2-naphthoate
Step 1 of 2: 1,4-dihydroxy-2-naphthoate polyprenyltransferase (EC 2.5.1.74). Genes: menA (TBC1_111881, A0A0S7BYS5)
  an all-trans-polyprenyl diphosphate + 1,4-dihydroxy-2-naphthoate + H(+) = a 2-demethylmenaquinol + CO2 + diphosphate [RHEA:26478]
Step 2 of 2: demethylmenaquinone methyltransferase (EC 2.1.1.163). Genes: menG (TBC1_11265, A0A0S7BZQ4)
  a 2-demethylmenaquinol + S-adenosyl-L-methionine = a menaquinol + S-adenosyl-L-homocysteine + H(+) [RHEA:42640]

Not placed at a step:
Member: 2-succinyl-5-enolpyruvyl-6-hydroxy-3-cyclohexene-1-carboxylic-acid synthase (EC 2.2.1.9). Genes: menD (TBC1_111879, A0A0S7C3Q6)
  isochorismate + 2-oxoglutarate + H(+) = 5-enolpyruvoyl-6-hydroxy-2-succinyl-cyclohex-3-ene-1-carboxylate + CO2 [RHEA:25593]
Member: 1,4-dihydroxy-2-naphthoyl-CoA synthase (EC 4.1.3.36). Genes: menB (TBC1_111880, A0A0S7BSG9)
  2-succinylbenzoyl-CoA + H(+) = 1,4-dihydroxy-2-naphthoyl-CoA + H2O [RHEA:26562]

Pathway: menaquinone biosynthesis (quinol/quinone metabolism) in Lentimicrobium saccharophilum.
